Type V secretion system in Vibrio cholerae O1 biovar El Tor N16961

Genome GCF_000006745.1 (Gammaproteobacteria); 1 of 4 orthologous groups present.

- TamB, Autotransporter translocation and assembly protein TamB (COG2911): VC_RS12280 (WP_000595689.1, 1254 aa)
Not found in this genome: FhaC (COG2831), Hia (COG5295), EstA (COG5571)
